Tetrahydrobiopterin metabolism in Streptococcus bovis ATCC 700338
Subsystem of AGORA2 Streptococcus bovis ATCC 700338, a genome-scale metabolic model of Streptococcus bovis ATCC 700338, version 2.01. It holds 3 reactions and 3 genes.

- 6,7-dihydrobiopterin + H+ + NADH => NAD+ + 5,6,7,8-tetrahydrobiopterin in the cytosol. 6, 7-Dihydropteridine Reductase (EC 1.5.1.34), encoded by HMPREF9319_RS07060 or HMPREF9319_RS03805.
- GTP + H2O => 7,8-dihydroneopterin 3-triphosphate(4-) + Formate + H+ in the cytosol. GTP Cyclohydrolase I (EC 3.5.4.16), encoded by 864569.5.629_1.peg.
- 6,7-dihydrobiopterin + H+ + NADPH => NADP+ + 5,6,7,8-tetrahydrobiopterin in the cytosol. NADPH:6, 7-Dihydropteridine Oxidoreductase Ec:1.5.1.34, encoded by HMPREF9319_RS03805 or HMPREF9319_RS07060.